Organism: Methylobacterium pseudosasicola. Proteins placed by automatic annotation (unreviewed entries).

Member: pyrroloquinoline-quinone synthase (EC 1.3.3.11). Genes: pqqC (SAMN05192568_10317, A0A1I4QRW3)
  6-(2-amino-2-carboxyethyl)-7,8-dioxo-1,2,3,4,7,8-hexahydroquinoline-2,4-dicarboxylate + 3 O2 = pyrroloquinoline quinone + 2 H2O2 + 2 H2O + H(+) [RHEA:10692]
Member: PqqA peptide cyclase (EC 1.21.98.4). Genes: pqqE (SAMN05192568_10316, A0A1I4QRR7)
  [PQQ precursor protein] + S-adenosyl-L-methionine = E-Y cross-linked-[PQQ precursor protein] + 5'-deoxyadenosine + L-methionine + H(+) [RHEA:56836]
Other members. Genes: pqqA (SAMN05192568_102917, A0A1I4QB61), pqqA (SAMN05192568_102916, A0A1I4QBU7), pqqB (SAMN05192568_10318, A0A1I4QRV8), pqqA (SAMN05192568_10319, A0A1I4QSY3)

Pathway: pyrroloquinoline quinone biosynthesis (cofactor biosynthesis) in Methylobacterium pseudosasicola.
